A KEGG organism pathway
Organism: Sodalis glossinidius (Prokaryotes > Bacteria > Enterobacteria > Sodalis)
Genes are placed on KEGG's reference pathway by orthology. The organism may not use every step.

## Reactions
* L-Tyrosine <=> 3-(4-Hydroxyphenyl)pyruvate. L-Tyrosine + 2-Oxoglutarate <=> 3-(4-Hydroxyphenyl)pyruvate + L-Glutamate (R00734, EC 2.6.1.1, 2.6.1.57, 2.6.1.9). Catalysed by aspartate aminotransferase: SG1006; histidinol-phosphate aminotransferase: SG1128; aromatic-amino-acid transaminase: SG2131.
* Prephenate => 3-(4-Hydroxyphenyl)pyruvate. Prephenate + NAD+ <=> 3-(4-Hydroxyphenyl)pyruvate + CO2 + NADH + H+ (R01728, EC 1.3.1.12). Catalysed by chorismate mutase / prephenate dehydrogenase: SG0579.

This pathway is Novobiocin biosynthesis - Sodalis glossinidius.
KEGG pathway sgl00401
Class: Metabolism > Biosynthesis of other secondary metabolites
